Organism: Tolypocladium ophioglossoides CBS 100239. Proteins placed by automatic annotation (unreviewed entries).

Sub-pathway: N-acetyl-alpha-D-glucosamine 1-phosphate from alpha-D-glucosamine 6-phosphate (route I)
Step 1 of 2: glucosamine-phosphate N-acetyltransferase (EC 2.3.1.4). Genes: TOPH_08188 (A0A0L0MZC3), TOPH_07352 (A0A0L0N1P7)
  D-glucosamine 6-phosphate + acetyl-CoA = N-acetyl-D-glucosamine 6-phosphate + CoA + H(+) [RHEA:10292]
Step 2 of 2: phosphoacetylglucosamine mutase (EC 5.4.2.3). Genes: TOPH_05175 (A0A0L0N7Q9)
  N-acetyl-alpha-D-glucosamine 1-phosphate = N-acetyl-D-glucosamine 6-phosphate [RHEA:23804]

Sub-pathway: alpha-D-glucosamine 6-phosphate from D-fructose 6-phosphate
Step 1 of 1: glutamine--fructose-6-phosphate transaminase (isomerizing) (EC 2.6.1.16). Genes: TOPH_05112 (A0A0L0N7M2)
  D-fructose 6-phosphate + L-glutamine = D-glucosamine 6-phosphate + L-glutamate [RHEA:13237]

Not placed at a step:
Other members. Genes: TOPH_01198 (A0A0L0NK20)

Pathway: UDP-N-acetyl-alpha-D-glucosamine biosynthesis (nucleotide-sugar biosynthesis) in Tolypocladium ophioglossoides CBS 100239.
